Tyrosine metabolism in Desulfobulbus oralis
Subsystem of 1986146.3 (emmamglass/ProbioticsAndWomensHealth), a genome-scale metabolic model of Desulfobulbus oralis. It holds 5 reactions and 7 genes.
The model file names no subsystems; reactions are grouped by the subsystem or pathway that their identifiers have in BiGG, VMH, KEGG or MetaCyc, so a group may be only a fragment of its pathway.
The model names genes by KEGG entries, such as reu:Reut_C6089. These are probably homologs, not this organism's own genes.

1. 3,4-Dihydroxyphenylglycolaldehyde Reductase (rxn38318_c), EC 1.1.1.1
   3,4-Dihydroxymandelaldehyde + NADH + H+ ⇌ 3,4-Dihydroxyphenylethyleneglycol + NAD  (cytosol)
   Genes: reu:Reut_C6089 or gao:A2G06_10135 or lli:uc509_1501 or klw:DA718_17275 or lsp:Bsph_4187

2. 5,6-Dihydroxyindole:oxygen oxidoreductase (rxn03337_c), EC 1.14.18.1
   2 DHI + O2 → 2 Indole-5,6-quinone + 2 H2O  (cytosol)
   Genes: nir:NSED_00525

3. L-Tyrosine:oxygen oxidoreductase (rxn00524_c), EC 1.14.18.1
   O2 + 2 H+ + L-Tyrosine → L-Dopa + H2O  (cytosol)
   Genes: nir:NSED_00525

4. L-Tyrosine,L-dopa:oxygen oxidoreductase (rxn01497_c), EC 1.10.3.1, 1.14.18.1
   O2 + L-Tyrosine → Dopaquinone + H2O  (cytosol)
   Genes: nir:NSED_00525

5. 3,4-Dihydroxyphenylacetate:oxygen 2,3-oxidoreductase (decyclizing) (rxn02366_c), EC 1.13.11.15
   Homoprotocatechuate + O2 → 5-Carboxymethyl-2-hydroxymuconic semialdehyde + H+  (cytosol)
   Genes: salq:SYNTR_2221